MapMan bin: Cytoskeleton organisation > microfilament network > actin polymerisation > actin-depolymerizing factor (ADF)
Species: Sequoiadendron giganteum
Database: MapMan bin assignment (PLAZA 5.0)
Identifier: 20.2.2.8
Parent bin: Cytoskeleton organisation > microfilament network > actin polymerisation

Genes assigned to this bin (3):
- SEGI_37467
- SEGI_20052
- SEGI_26062
